Organism: Rivihabitans pingtungensis. Proteins placed by automatic annotation (unreviewed entries).

Other members. Genes: DFR34_106158 (A0A318KSD4), DFR34_103211 (A0A318KVG6), DFR34_103210 (A0A318LGS0)

Pathway: Fe-Mo cofactor biosynthesis (cofactor biosynthesis) in Rivihabitans pingtungensis.
